Organism: Brachypodium distachyon
Source: PlantRegMap
Method: promoter motif matches that lie in conserved elements or pass the FunTFBS conservation filter

Targets with a functional binding site (FunTFBS) (22):
Bradi1g53040 Bradi2g50100 Bradi1g60921 Bradi2g01882 Bradi2g59910 Bradi1g05781 Bradi2g11040 Bradi1g45890 Bradi1g70250 Bradi1g52530 Bradi3g17187 Bradi3g44341 Bradi2g53220 Bradi2g01890 Bradi3g13790 Bradi5g18060 Bradi1g05749 Bradi2g48150 Bradi3g27333 Bradi1g29503 Bradi3g20385 Bradi1g58471

Targets with a motif in a conserved element (92):
Bradi1g05707, Bradi1g05721, Bradi1g05738, Bradi1g05739, Bradi1g05742, Bradi1g05748, Bradi1g05788, Bradi1g05799, Bradi1g05801, Bradi1g11567, Bradi1g12065, Bradi1g16595, Bradi1g21787, Bradi1g29723, Bradi1g35592, Bradi1g38118, Bradi1g39196, Bradi1g39216, Bradi1g39217, Bradi1g43880, Bradi1g49145, Bradi1g50170, Bradi1g54290, Bradi1g56616, Bradi1g57675,
Bradi1g57677, Bradi1g59226, Bradi1g62061, Bradi1g65295, Bradi1g67965, Bradi1g72445, Bradi1g72470, Bradi1g73796, Bradi1g78076, Bradi2g05090, Bradi2g05920, Bradi2g05922, Bradi2g13650, Bradi2g14460, Bradi2g14590, Bradi2g14650, Bradi2g21100, Bradi2g42190, Bradi2g43367, Bradi2g47230, Bradi2g49200, Bradi2g49207, Bradi2g56570, Bradi2g62030, Bradi3g01037,
Bradi3g08460, Bradi3g11180, Bradi3g11900, Bradi3g24450, Bradi3g27287, Bradi3g27328, Bradi3g29815, Bradi3g30830, Bradi3g32032, Bradi3g35300, Bradi3g42280, Bradi3g52120, Bradi3g56543, Bradi4g00240, Bradi4g03890, Bradi4g08059, Bradi4g09875, Bradi4g17790, Bradi4g19720, Bradi4g19727, Bradi4g23356, Bradi4g23358, Bradi4g27002, Bradi4g34680, Bradi4g36405,
Bradi4g36410, Bradi4g37052, Bradi5g09030, Bradi5g09696, Bradi5g09704, Bradi5g10925, Bradi5g10956, Bradi5g12437, Bradi5g14570, Bradi5g18555, Bradi5g21497, Bradi5g21895, Bradi5g23833, Bradi5g23837, Bradi5g23867, Bradi5g23871, Bradi5g24050

Regulon: Bradi3g51800 targets
